Carbohydrates and related molecules in Streptomyces azureus ATCC 14921
Subsystem of EMBL GEMs Streptomyces azureus ATCC 14921, a genome-scale metabolic model of Streptomyces azureus ATCC 14921. It holds 12 reactions and 10 genes.
The model file names no subsystems; reactions are grouped by the subsystem or pathway that their identifiers have in BiGG, VMH, KEGG or MetaCyc, so a group may be only a fragment of its pathway.

1. Alpha amylase (AAMYL_1), EC 3.2.1.1
   Starch → Dextrin  (extracellular space)
   Genes: WP_059413652.1

2. Aldehyde dehydrogenase  propanal  NAD (ALDD3)
   H2O + NAD+ + Propanal → 2 H+ + NADH + Propionate (n-C3:0)  (cytosol)
   Genes: WP_059419105.1 or WP_059424118.1

3. Aldehyde dehydrogenase  aminoacetaldehyde  NAD (ALDD31_1)
   H2O + NAD+ + Aminoacetaldehyde → Glycine + H+ + NADH  (cytosol)
   Genes: WP_059419105.1 or WP_059424118.1

4. Aldehyde dehydrogenase  hexanal  NAD (ALDD6), EC 1.2.1.3, 1.2.1.36, 1.2.1.48
   H2O + NAD+ + Hexanal → 2 H+ + Hexanoate (n-C6:0) + NADH  (cytosol)
   Genes: WP_059419105.1 or WP_059424118.1

5. Arabinose reductase (ARABRr), EC 1.1.1.2, 1.1.1.21
   L-Arabinose + H+ + NADPH ⇌ NADP+ + L Arabinitol  (cytosol)
   Genes: WP_059416614.1

6. Glucarate dehydratase (GLCRD_1), EC 4.2.1.40
   D-Glucarate → H2O + 5 Dehydro 4 deoxy D glucarate  (cytosol)
   Genes: WP_059414058.1

7. 5 dehydro 4 deoxyglucarate aldolase (GLCRAL_1), EC 4.1.2.20
   5 Dehydro 4 deoxy D glucarate → Pyruvate + 2 Hydroxy 3 oxopropanoate  (cytosol)

8. 2 hydroxy 3 oxopropionate reductase  NAD (HOXPRx), EC 1.1.1, 1.1.1.60
   (R)-Glycerate + NAD+ ⇌ H+ + NADH + 2 Hydroxy 3 oxopropanoate  (cytosol)

9. Glyoxalate carboligase (GLXCBL), EC 4.1.1.47
   2 Glyoxylate + H+ → CO2 + 2 Hydroxy 3 oxopropanoate  (cytosol)
   Genes: WP_059420088.1

10. Alpha N arabinofuranosidase (LAAF)
   3 H2O + Alpha L Arabinan → 3 L-Arabinose  (extracellular space)
   Genes: WP_059422200.1 or WP_059422889.1

11. B phosphoglucomutase (PGMT_B), EC 5.4.2.6
   Beta D glucose 6 phosphate ⇌ Beta D Glucose 1 phosphate  (cytosol)

12. Salicin 6 phosphate glucohydrolase (S6PG), EC 3.2.1.86
   H2O + Salicin 6-phosphate → D-Glucose 6-phosphate + 2 Hydroxymethyl phenol  (cytosol)
   Genes: WP_059420153.1 or WP_059421556.1